Protein modification > phosphorylation > STE protein kinase superfamily > protein kinase (MAP3K-WNK)
Oryza sativa Kitaake, MapMan bin assignment (PLAZA 5.0)

Identifier: 18.4.2.4
Parent bin: Protein modification > phosphorylation > STE protein kinase superfamily

Genes assigned to this bin (9):
OsKitaake07g055400 OsKitaake11g007000 OsKitaake12g010700 OsKitaake11g040900 OsKitaake05g006700 OsKitaake07g207800 OsKitaake07g199200 OsKitaake12g046000 OsKitaake02g283600
